Glutathione biosynthesis in Daphnia galeata

Class: Sulfur metabolism. Proteins placed by automatic annotation (unreviewed entries).

Sub-pathway: glutathione from L-cysteine and L-glutamate
Step 1 of 2: glutamate--cysteine ligase (EC 6.3.2.2). Genes: DGAL_LOCUS16778 (A0A8J2S904)
  L-cysteine + L-glutamate + ATP = gamma-L-glutamyl-L-cysteine + ADP + phosphate + H(+) [RHEA:13285]
Step 2 of 2: glutathione synthase (EC 6.3.2.3). Genes: DGAL_LOCUS10380 (A0A8J2RW99)
  gamma-L-glutamyl-L-cysteine + glycine + ATP = glutathione + ADP + phosphate + H(+) [RHEA:13557]
  gamma-L-glutamyl-(2S)-2-aminobutanoate + glycine + ATP = ophthalmate + ADP + phosphate + H(+) [RHEA:72075]

Not placed at a step:
Other members. Genes: DGAL_LOCUS16945 (A0A8J2WRQ0)
